Biotin biosynthesis in Micromonospora costi

Class: Cofactor biosynthesis. Proteins placed by automatic annotation (unreviewed entries).

Sub-pathway: 7,8-diaminononanoate from 8-amino-7-oxononanoate (SAM route)
Step 1 of 1: adenosylmethionine--8-amino-7-oxononanoate transaminase (EC 2.6.1.62). Genes: bioA (D7193_00425, A0A3B0A9R8)
  (8S)-8-amino-7-oxononanoate + S-adenosyl-L-methionine = S-adenosyl-4-methylsulfanyl-2-oxobutanoate + (7R,8S)-7,8-diammoniononanoate [RHEA:16861]

Sub-pathway: biotin from 7,8-diaminononanoate
Step 1 of 2: dethiobiotin synthase (EC 6.3.3.3). Genes: bioD (D7193_03605, A0A3B0AI71)
  (7R,8S)-7,8-diammoniononanoate + CO2 + ATP = (4R,5S)-dethiobiotin + ADP + phosphate + 3 H(+) [RHEA:15805]
Step 2 of 2: biotin synthase (EC 2.8.1.6). Genes: bioB (D7193_26410, A0A3A9ZY46), bioB (D7193_03615, A0A3B0ABE4)
  (4R,5S)-dethiobiotin + (sulfur carrier)-SH + 2 reduced [2Fe-2S]-[ferredoxin] + 2 S-adenosyl-L-methionine = (sulfur carrier)-H + biotin + 2 5'-deoxyadenosine + 2 L-methionine + 2 oxidized [2Fe-2S]-[ferredoxin] [RHEA:22060]
